Glycine, serine and threonine metabolism - Acidovorax sp. JS42
KEGG pathway ajs00260
Organism: Acidovorax sp. JS42 (Prokaryotes > Bacteria > Betaproteobacteria > Acidovorax)
The steps and any description are KEGG's general ones. This genome's genes are matched to them by orthology.
Class: Metabolism > Amino acid metabolism

Serine is derived from 3-phospho-D-glycerate, an intermediate of glycolysis, and glycine is derived from serine. Threonine is an essential amino acid, which animals cannot synthesize. In bacteria and plants, threonine is derived from aspartate.

[Threonine biosynthesis, aspartate => homoserine => threonine (module M00018, complete in this genome)]
1. L-Aspartate => 4-Phospho-L-aspartate. ATP + L-Aspartate <=> ADP + 4-Phospho-L-aspartate (R00480, EC 2.7.2.4). Catalysed by aspartate kinase: Ajs_1628.
2. 4-Phospho-L-aspartate => L-Aspartate 4-semialdehyde. L-Aspartate 4-semialdehyde + Orthophosphate + NADP+ <=> 4-Phospho-L-aspartate + NADPH + H+ (R02291, EC 1.2.1.11). Catalysed by aspartate-semialdehyde dehydrogenase: Ajs_3235.
3. L-Aspartate 4-semialdehyde <=> L-Homoserine. L-Homoserine + NAD+ <=> L-Aspartate 4-semialdehyde + NADH + H+ (R01773, EC 1.1.1.3). Catalysed by homoserine dehydrogenase: Ajs_3206, Ajs_4155. Alternatively: L-Homoserine + NADP+ <=> L-Aspartate 4-semialdehyde + NADPH + H+ (R01775, EC 1.1.1.3). Catalysed by homoserine dehydrogenase: Ajs_3206, Ajs_4155.
4. L-Homoserine => O-Phospho-L-homoserine. ATP + L-Homoserine <=> ADP + O-Phospho-L-homoserine (R01771, EC 2.7.1.39). Catalysed by homoserine kinase type II: Ajs_3320.
5. O-Phospho-L-homoserine => L-Threonine. O-Phospho-L-homoserine + H2O <=> L-Threonine + Orthophosphate (R01466, EC 4.2.3.1). Catalysed by threonine synthase: Ajs_3205.

[Serine biosynthesis, glycerate-3P => serine (module M00020, complete in this genome)]
1. 3-Phospho-D-glycerate <=> 3-Phosphonooxypyruvate. 3-Phospho-D-glycerate + NAD+ <=> 3-Phosphonooxypyruvate + NADH + H+ (R01513, EC 1.1.1.95). Catalysed by D-3-phosphoglycerate dehydrogenase / 2-oxoglutarate reductase: Ajs_0863, Ajs_1926.
2. 3-Phosphonooxypyruvate <=> O-Phospho-L-serine. O-Phospho-L-serine + 2-Oxoglutarate <=> 3-Phosphonooxypyruvate + L-Glutamate (R04173, EC 2.6.1.52). Catalysed by phosphoserine aminotransferase: Ajs_2465.
3. O-Phospho-L-serine => L-Serine. O-Phospho-L-serine + H2O <=> L-Serine + Orthophosphate (R00582, EC 3.1.3.3). Catalysed by phosphoserine phosphatase: Ajs_3159.

[Glycine cleavage system (module M00621, complete in this genome)]
1. Glycine + Lipoylprotein <=> [Protein]-S8-aminomethyldihydrolipoyllysine + CO2 (R03425, EC 1.4.4.2). Catalysed by glycine cleavage system P protein (glycine dehydrogenase): Ajs_1936.
2. [Protein]-S8-aminomethyldihydrolipoyllysine + Tetrahydrofolate <=> Dihydrolipoylprotein + 5,10-Methylenetetrahydrofolate + Ammonia (R04125, EC 2.1.2.10). Catalysed by glycine cleavage system T protein (aminomethyltransferase): Ajs_1938.
3. Dihydrolipoylprotein => Lipoylprotein. Dihydrolipoylprotein + NAD+ <=> Lipoylprotein + NADH + H+ (R03815, EC 1.8.1.4). Catalysed by dihydrolipoyl dehydrogenase: Ajs_1352, Ajs_1824, Ajs_2096, Ajs_2123, Ajs_2245.
4. From the substrate of step 2: Glycine + Tetrahydrofolate => Ammonia + 5,10-Methylenetetrahydrofolate. Glycine + Tetrahydrofolate + NAD+ <=> 5,10-Methylenetetrahydrofolate + Ammonia + CO2 + NADH + H+ (R01221, EC 1.4.1.27). Catalysed by glycine cleavage system P protein (glycine dehydrogenase): Ajs_1936; dihydrolipoyl dehydrogenase: Ajs_1352, Ajs_1824, Ajs_2096, Ajs_2123, Ajs_2245; glycine cleavage system T protein (aminomethyltransferase): Ajs_1938; glycine cleavage system H protein: Ajs_1937.

[Further reactions]
  Glycine <=> L-Serine. 5,10-Methylenetetrahydrofolate + Glycine + H2O <=> Tetrahydrofolate + L-Serine (R00945, EC 2.1.2.1). Catalysed by glycine hydroxymethyltransferase: Ajs_1660.
  L-Serine => Pyruvate. L-Serine <=> Pyruvate + Ammonia (R00220, EC 4.3.1.17, 4.3.1.19). Catalysed by L-serine dehydratase: Ajs_0095; threonine dehydratase: Ajs_0080, Ajs_0679, Ajs_3847.
  Glycine <=> Glyoxylate. Glycine + 2-Oxoglutarate <=> Glyoxylate + L-Glutamate (R00372, EC 2.6.1.44). Catalysed by alanine-glyoxylate transaminase / serine-glyoxylate transaminase / serine-pyruvate transaminase: Ajs_0422.
  L-Threonine => 2-Oxobutanoate. L-Threonine <=> 2-Oxobutanoate + Ammonia (R00996, EC 4.3.1.19). Catalysed by threonine dehydratase: Ajs_0080, Ajs_0679, Ajs_3847.
  L-Serine <=> Hydroxypyruvate. L-Serine + Pyruvate <=> Hydroxypyruvate + L-Alanine (R00585, EC 2.6.1.51). Catalysed by alanine-glyoxylate transaminase / serine-glyoxylate transaminase / serine-pyruvate transaminase: Ajs_0422.
  L-Serine <=> Glycine. L-Serine + Glyoxylate <=> Hydroxypyruvate + Glycine (R00588, EC 2.6.1.45). Catalysed by alanine-glyoxylate transaminase / serine-glyoxylate transaminase / serine-pyruvate transaminase: Ajs_0422.
  D-Serine <=> Pyruvate. D-Serine <=> Pyruvate + Ammonia (R00221, EC 4.3.1.18). Catalysed by D-serine dehydratase: Ajs_2250.
  L-Serine => Phosphatidylserine. CDP-diacylglycerol + L-Serine <=> CMP + Phosphatidylserine (R01800, EC 2.7.8.8). Catalysed by CDP-diacylglycerol---serine O-phosphatidyltransferase: Ajs_0064, Ajs_1772.
  L-Serine => L-Tryptophan. L-Serine + Indoleglycerol phosphate <=> L-Tryptophan + D-Glyceraldehyde 3-phosphate + H2O (R02722, EC 4.2.1.20). Catalysed by tryptophan synthase alpha chain: Ajs_3240; tryptophan synthase beta chain: Ajs_2001, Ajs_3239.
  D-Glycerate <=> Hydroxypyruvate. D-Glycerate + NAD+ <=> Hydroxypyruvate + NADH + H+ (R01388, EC 1.1.1.81). Catalysed by glyoxylate/hydroxypyruvate/2-ketogluconate reductase: Ajs_2490; glyoxylate/hydroxypyruvate reductase: Ajs_3758.
  D-Glycerate <=> Hydroxypyruvate. D-Glycerate + NADP+ <=> Hydroxypyruvate + NADPH + H+ (R01392, EC 1.1.1.79, 1.1.1.81). Catalysed by glyoxylate/hydroxypyruvate/2-ketogluconate reductase: Ajs_2490; glyoxylate/hydroxypyruvate reductase: Ajs_3758.
  D-Glycerate => 2-Phospho-D-glycerate. D-Glycerate + ATP <=> 2-Phospho-D-glycerate + ADP (R08572, EC 2.7.1.165). Catalysed by glycerate 2-kinase: Ajs_1122.
  2-Phospho-D-glycerate <=> 3-Phospho-D-glycerate (R01518, EC 5.4.2.11). Catalysed by 2,3-bisphosphoglycerate-dependent phosphoglycerate mutase: Ajs_3505; 2,3-bisphosphoglycerate-dependent phosphoglycerate mutase: Ajs_0491.

[Compounds on the reference map, across all species]
CO2; Ammonia; Pyruvate; Glycine; Glyoxylate; L-Aspartate; L-Serine; L-Tryptophan; L-Cysteine; Tetrahydrofolate; 2-Oxobutanoate; Choline; 5,10-Methylenetetrahydrofolate; Hydroxypyruvate; L-Threonine; 3-Phospho-D-glycerate; Sarcosine; D-Glycerate; L-Homoserine; Creatine; 5-Aminolevulinate; L-Aspartate 4-semialdehyde; Methylglyoxal; Betaine aldehyde; Guanidinoacetate; 2-Phospho-D-glycerate; Betaine; D-Serine; 1,3-Diaminopropane; O-Phospho-L-serine; N,N-Dimethylglycine; O-Phospho-L-homoserine; [Protein]-S8-aminomethyldihydrolipoyllysine; Aminoacetone; Lipoylprotein; L-Cystathionine; Phosphatidylserine; Dihydrolipoylprotein; 4-Phospho-L-aspartate; (R)-1-Aminopropan-2-ol; 3-Phosphonooxypyruvate; L-2,4-Diaminobutanoate; L-2-Amino-3-oxobutanoic acid; L-Allothreonine; Ectoine; N(gamma)-Acetyldiaminobutyrate; 5-Hydroxyectoine; N(alpha)-Acetyl-L-2,4-diaminobutyrate

[Modules complete in this genome]
  Serine biosynthesis, glycerate-3P => serine (M00020)
  Threonine biosynthesis, aspartate => homoserine => threonine (M00018)
  Glycine cleavage system (M00621)

[Related pathways]
  Glycolysis / Gluconeogenesis; Citrate cycle (TCA cycle); Purine metabolism; Alanine, aspartate and glutamate metabolism; Cysteine and methionine metabolism; Valine, leucine and isoleucine biosynthesis; Lysine biosynthesis; Arginine and proline metabolism; Cyanoamino acid metabolism; D-Amino acid metabolism; Glycerophospholipid metabolism; Pyruvate metabolism; Glyoxylate and dicarboxylate metabolism; Propanoate metabolism; Methane metabolism; Porphyrin metabolism; Sulfur metabolism
